Pathway: Thiamine metabolism - Frigoribacterium sp. NBH87
KEGG pathway frn00730
Organism: Frigoribacterium sp. NBH87 (Prokaryotes > Bacteria > Actinomycetota > Frigoribacterium)
Projected from a reference pathway through KEGG orthologs, so not all of it need apply to this organism.
Class: Metabolism > Metabolism of cofactors and vitamins

[Reactions]
  Thiamin monophosphate => Thiamin diphosphate. ATP + Thiamin monophosphate <=> ADP + Thiamin diphosphate (R00617, EC 2.7.4.16). Catalysed by thiamine-monophosphate kinase: thiL (F1C15_14570).
  Thiamin monophosphate => Thiamine. Thiamin monophosphate + H2O <=> Thiamine + Orthophosphate (R02135, EC 3.1.3.1, 3.1.3.100). Catalysed by alkaline phosphatase: phoA (F1C15_11775); ribosome biogenesis GTPase / thiamine phosphate phosphatase: rsgA (F1C15_14970).
  Thiamin diphosphate => Thiamin monophosphate. Thiamin diphosphate + H2O <=> Thiamin monophosphate + Orthophosphate (R00615, EC 3.6.1.-). Catalysed by ribosome biogenesis GTPase / thiamine phosphate phosphatase: rsgA.
  Thiamin diphosphate => Thiamin triphosphate. Thiamin diphosphate + ADP <=> Thiamin triphosphate + AMP (R11319, EC 2.7.4.3). Catalysed by adenylate kinase: F1C15_07390.
  D-Glyceraldehyde 3-phosphate + Pyruvate => 1-Deoxy-D-xylulose 5-phosphate. Pyruvate + D-Glyceraldehyde 3-phosphate <=> 1-Deoxy-D-xylulose 5-phosphate + CO2 (R05636, EC 2.2.1.7). Catalysed by 1-deoxy-D-xylulose-5-phosphate synthase: dxs (F1C15_01390).
  [Enzyme]-cysteine + L-Cysteine => [Enzyme]-S-sulfanylcysteine. [Enzyme]-cysteine + L-Cysteine <=> [Enzyme]-S-sulfanylcysteine + L-Alanine (R07460, EC 2.8.1.7). Catalysed by cysteine desulfurase: F1C15_14835.
